# Glycolysis / Gluconeogenesis - Methanothermobacter marburgensis
KEGG pathway mmg00010
Organism: Methanothermobacter marburgensis (Prokaryotes > Archaea > Methanobacteriota > Methanothermobacter)
Derived from the reference map by orthology, which does not show that the pathway is active here.
Class: Metabolism > Carbohydrate metabolism

Glycolysis is the process of converting glucose into pyruvate and generating small amounts of ATP (energy) and NADH (reducing power). It is a central pathway that produces important precursor metabolites: six-carbon compounds of glucose-6P and fructose-6P and three-carbon compounds of glycerone-P, glyceraldehyde-3P, glycerate-3P, phosphoenolpyruvate, and pyruvate. Acetyl-CoA, another important precursor metabolite, is produced by oxidative decarboxylation of pyruvate. When the enzyme genes of this pathway are examined in completely sequenced genomes, the reaction steps of three-carbon compounds from glycerone-P to pyruvate form a conserved core module, which is found in almost all organisms and which sometimes contains operon structures in bacterial genomes. Gluconeogenesis is a synthesis pathway of glucose from noncarbohydrate precursors. It is essentially a reversal of glycolysis with minor variations of alternative paths.

[Gluconeogenesis, oxaloacetate => fructose-6P (module M00003, partly present)]
(1) Oxaloacetate => Phosphoenolpyruvate. Reaction R00431 or R00726 or R00341. No gene is listed for this step.
(2) Phosphoenolpyruvate <=> 2-Phospho-D-glycerate. 2-Phospho-D-glycerate <=> Phosphoenolpyruvate + H2O (R00658, EC 4.2.1.11). Catalysed by enolase 1/2/3: eno (MTBMA_c05320).
(3) 2-Phospho-D-glycerate <=> 3-Phospho-D-glycerate (R01518, EC 5.4.2.12). Catalysed by 2,3-bisphosphoglycerate-independent phosphoglycerate mutase: pgm (MTBMA_c01770), MTBMA_c08130.
(4) 3-Phospho-D-glycerate <=> 3-Phospho-D-glyceroyl phosphate. ATP + 3-Phospho-D-glycerate <=> ADP + 3-Phospho-D-glyceroyl phosphate (R01512, EC 2.7.2.3). Catalysed by phosphoglycerate kinase: pgk2 (MTBMA_c14290).
(5) 3-Phospho-D-glyceroyl phosphate <=> D-Glyceraldehyde 3-phosphate. D-Glyceraldehyde 3-phosphate + Orthophosphate + NAD+ <=> 3-Phospho-D-glyceroyl phosphate + NADH + H+ (R01061, EC 1.2.1.59). Catalysed by glyceraldehyde-3-phosphate dehydrogenase (NAD(P)+) (phosphorylating): gap (MTBMA_c13910). Alternatively: D-Glyceraldehyde 3-phosphate + Orthophosphate + NADP+ <=> 3-Phospho-D-glyceroyl phosphate + NADPH + H+ (R01063, EC 1.2.1.59). Catalysed by glyceraldehyde-3-phosphate dehydrogenase (NAD(P)+) (phosphorylating): gap.
(6) D-Glyceraldehyde 3-phosphate <=> Glycerone phosphate (R01015, EC 5.3.1.1). Catalysed by triosephosphate isomerase (TIM): tpi (MTBMA_c14280).
(7) Glycerone phosphate + D-Glyceraldehyde 3-phosphate <=> D-Fructose 1,6-bisphosphate. D-Fructose 1,6-bisphosphate <=> Glycerone phosphate + D-Glyceraldehyde 3-phosphate (R01068, EC 4.1.2.13). Catalysed by fructose 1,6-bisphosphate aldolase/phosphatase: MTBMA_c02650; fructose-bisphosphate aldolase / 2-amino-3,7-dideoxy-D-threo-hept-6-ulosonate synthase: fbaB (MTBMA_c09600).
(8) D-Fructose 1,6-bisphosphate => D-Fructose 6-phosphate. D-Fructose 1,6-bisphosphate + H2O <=> D-Fructose 6-phosphate + Orthophosphate (R00762, EC 3.1.3.11). Catalysed by fructose 1,6-bisphosphate aldolase/phosphatase: MTBMA_c02650.

[Further reactions]
Pyruvate <=> Acetyl-CoA. 2 Reduced ferredoxin + Acetyl-CoA + CO2 + 2 H+ <=> 2 Oxidized ferredoxin + Pyruvate + CoA (R01196, EC 1.2.7.1, 1.2.7.11). Catalysed by pyruvate ferredoxin oxidoreductase alpha subunit: porA1 (MTBMA_c03140); pyruvate ferredoxin oxidoreductase beta subunit: porB1 (MTBMA_c03130); pyruvate ferredoxin oxidoreductase delta subunit: porD (MTBMA_c03150); pyruvate ferredoxin oxidoreductase gamma subunit: porC (MTBMA_c03160); 2-oxoglutarate/2-oxoacid ferredoxin oxidoreductase subunit alpha: porA2 (MTBMA_c09230), korA (MTBMA_c14150); 2-oxoglutarate/2-oxoacid ferredoxin oxidoreductase subunit beta: porB2 (MTBMA_c09240), korB (MTBMA_c14160).
Enzyme N6-(dihydrolipoyl)lysine <=> Enzyme N6-(lipoyl)lysine. Enzyme N6-(dihydrolipoyl)lysine + NAD+ <=> Enzyme N6-(lipoyl)lysine + NADH + H+ (R07618, EC 1.8.1.4). Catalysed by dihydrolipoyl dehydrogenase: MTBMA_c02310.
Pyruvate <=> Phosphoenolpyruvate. ATP + Pyruvate + H2O <=> AMP + Phosphoenolpyruvate + Orthophosphate (R00199, EC 2.7.9.2). Catalysed by pyruvate, water dikinase: ppsA2 (MTBMA_c15010).
Acetate => Acetyl-CoA. ATP + Acetate + CoA <=> AMP + Diphosphate + Acetyl-CoA (R00235, EC 6.2.1.1). Catalysed by acetyl-CoA synthetase: acsA1 (MTBMA_c01900), acsA2 (MTBMA_c06650), acs (MTBMA_c10890).
D-Glucose 1-phosphate <=> alpha-D-Glucose 6-phosphate (R00959, EC 5.4.2.2). Catalysed by phosphomannomutase / phosphoglucomutase: MTBMA_c01700.

[Compounds on the reference map, across all species]
Pyruvate; Acetyl-CoA; D-Glucose; Acetate; Oxaloacetate; Thiamin diphosphate; Phosphoenolpyruvate; Acetaldehyde; D-Fructose 6-phosphate; D-Glucose 1-phosphate; Glycerone phosphate; D-Glyceraldehyde 3-phosphate; (S)-Lactate; 3-Phospho-D-glycerate; beta-D-Glucose; 3-Phospho-D-glyceroyl phosphate; alpha-D-Glucose; D-Fructose 1,6-bisphosphate; Ethanol; 2-Phospho-D-glycerate; alpha-D-Glucose 6-phosphate; 2,3-Bisphospho-D-glycerate; beta-D-Glucose 6-phosphate; Salicin; 2-(alpha-Hydroxyethyl)thiamine diphosphate; Arbutin; Arbutin 6-phosphate; Salicin 6-phosphate; Enzyme N6-(lipoyl)lysine; Enzyme N6-(dihydrolipoyl)lysine; [Dihydrolipoyllysine-residue acetyltransferase] S-acetyldihydrolipoyllysine

[Modules complete in this genome]
Pyruvate oxidation, pyruvate => acetyl-CoA (M00307)

[Related pathways]
Citrate cycle (TCA cycle); Pentose phosphate pathway; Starch and sucrose metabolism; Pyruvate metabolism; Propanoate metabolism; Carbon fixation by Calvin cycle
